Organism: Rostratula benghalensis. Proteins placed by automatic annotation (unreviewed entries).

Sub-pathway: L-methionine from L-homocysteine (MetH route)
Step 1 of 1: methionine synthase (EC 2.1.1.13). Genes: Mtr_0 (ROSBEN_R00400, A0A7L0CRD2)
  (6S)-5-methyl-5,6,7,8-tetrahydrofolate + L-homocysteine = (6S)-5,6,7,8-tetrahydrofolate + L-methionine [RHEA:11172]

Not placed at a step:
Other members. Genes: Bhmt (ROSBEN_R10007, A0A7L0DB44)

Pathway: L-methionine biosynthesis via de novo pathway (amino-acid biosynthesis) in Rostratula benghalensis.
